# Pinene, camphor and geraniol degradation - Flavobacterium oreochromis
KEGG pathway foe00907
Organism: Flavobacterium oreochromis (Prokaryotes > Bacteria > Bacteroidota > Flavobacterium)
The steps and any description are KEGG's general ones. This genome's genes are matched to them by orthology.
Class: Metabolism > Metabolism of terpenoids and polyketides

Reactions
* 3-Hydroxy-3-(4-methylpent-3-en-1-yl)glutaryl-CoA => 7-Methyl-3-oxo-6-octenoyl-CoA. 3-Hydroxy-3-(4-methylpent-3-en-1-yl)glutaryl-CoA <=> 7-Methyl-3-oxo-6-octenoyl-CoA + Acetate (R08090, EC 4.1.3.4). Catalysed by hydroxymethylglutaryl-CoA lyase: JJC03_13880.
* 7-Methyl-3-oxo-6-octenoyl-CoA => 5-Methylhex-4-enoyl-CoA. 7-Methyl-3-oxo-6-octenoyl-CoA + CoA <=> 5-Methylhex-4-enoyl-CoA + Acetyl-CoA (R08091, EC 2.3.1.16). Catalysed by acetyl-CoA acyltransferase: JJC03_13665.
* 5-Methyl-3-oxo-4-hexenoyl-CoA => 3-Methylcrotonyl-CoA. 5-Methyl-3-oxo-4-hexenoyl-CoA + CoA <=> 3-Methylcrotonyl-CoA + Acetyl-CoA (R08095, EC 2.3.1.16). Catalysed by acetyl-CoA acyltransferase: JJC03_13665.
